Valine, leucine and isoleucine biosynthesis - Shewanella woodyi
KEGG pathway swd00290
Organism: Shewanella woodyi (Prokaryotes > Bacteria > other Gammaproteobacteria > Shewanella)
The steps and any description are KEGG's general ones. This genome's genes are matched to them by orthology.
Class: Metabolism > Amino acid metabolism

## Valine/isoleucine biosynthesis, pyruvate => valine / 2-oxobutanoate => isoleucine (module M00019, complete in this genome)
Step 1: Pyruvate => (S)-2-Acetolactate. (S)-2-Acetolactate + CO2 <=> 2 Pyruvate (R00226, EC 2.2.1.6). Catalysed by acetolactate synthase I/II/III large subunit: Swoo_1955, Swoo_0442; acetolactate synthase I/III small subunit: Swoo_1954; acetolactate synthase II small subunit: Swoo_0443.
Step 2: (S)-2-Acetolactate <=> 3-Hydroxy-3-methyl-2-oxobutanoic acid (R05071, EC 1.1.1.86). Catalysed by ketol-acid reductoisomerase: Swoo_0441.
Step 3: 3-Hydroxy-3-methyl-2-oxobutanoic acid <=> (R)-2,3-Dihydroxy-3-methylbutanoate. (R)-2,3-Dihydroxy-3-methylbutanoate + NADP+ <=> 3-Hydroxy-3-methyl-2-oxobutanoic acid + NADPH + H+ (R04440, EC 1.1.1.86). Catalysed by ketol-acid reductoisomerase: Swoo_0441.
- Alternative to steps 2-3: (S)-2-Acetolactate => (R)-2,3-Dihydroxy-3-methylbutanoate. (R)-2,3-Dihydroxy-3-methylbutanoate + NADP+ <=> (S)-2-Acetolactate + NADPH + H+ (R04439, EC 1.1.1.86). Catalysed by ketol-acid reductoisomerase: Swoo_0441.
Step 4: (R)-2,3-Dihydroxy-3-methylbutanoate => 3-Methyl-2-oxobutanoic acid. (R)-2,3-Dihydroxy-3-methylbutanoate <=> 3-Methyl-2-oxobutanoic acid + H2O (R04441, EC 4.2.1.9). Catalysed by dihydroxy-acid dehydratase: Swoo_0445.
Step 5: 3-Methyl-2-oxobutanoic acid => L-Valine. L-Valine + 2-Oxoglutarate <=> 3-Methyl-2-oxobutanoic acid + L-Glutamate (R01214, EC 2.6.1.42). Catalysed by branched-chain amino acid aminotransferase: Swoo_0406, Swoo_0444.
Step 6: New starting compound: 2-Oxobutanoate => (S)-2-Aceto-2-hydroxybutanoate. Pyruvate + 2-Oxobutanoate <=> (S)-2-Aceto-2-hydroxybutanoate + CO2 (R08648, EC 2.2.1.6). Catalysed by acetolactate synthase I/II/III large subunit: Swoo_1955, Swoo_0442; acetolactate synthase I/III small subunit: Swoo_1954; acetolactate synthase II small subunit: Swoo_0443.
Step 7: (S)-2-Aceto-2-hydroxybutanoate <=> (R)-3-Hydroxy-3-methyl-2-oxopentanoate (R05069, EC 1.1.1.86). Catalysed by ketol-acid reductoisomerase: Swoo_0441.
Step 8: (R)-3-Hydroxy-3-methyl-2-oxopentanoate <=> (R)-2,3-Dihydroxy-3-methylpentanoate. (R)-2,3-Dihydroxy-3-methylpentanoate + NADP+ <=> (R)-3-Hydroxy-3-methyl-2-oxopentanoate + NADPH + H+ (R05068, EC 1.1.1.86). Catalysed by ketol-acid reductoisomerase: Swoo_0441.
Step 9: (R)-2,3-Dihydroxy-3-methylpentanoate => (S)-3-Methyl-2-oxopentanoic acid. (R)-2,3-Dihydroxy-3-methylpentanoate <=> (S)-3-Methyl-2-oxopentanoic acid + H2O (R05070, EC 4.2.1.9). Catalysed by dihydroxy-acid dehydratase: Swoo_0445.
Step 10: (S)-3-Methyl-2-oxopentanoic acid => L-Isoleucine. L-Isoleucine + 2-Oxoglutarate <=> (S)-3-Methyl-2-oxopentanoic acid + L-Glutamate (R02199, EC 2.6.1.42). Catalysed by branched-chain amino acid aminotransferase: Swoo_0406, Swoo_0444.

## Leucine biosynthesis, 2-oxoisovalerate => 2-oxoisocaproate (module M00432, complete in this genome)
Step 1: 3-Methyl-2-oxobutanoic acid + Acetyl-CoA => alpha-Isopropylmalate. alpha-Isopropylmalate + CoA <=> Acetyl-CoA + 3-Methyl-2-oxobutanoic acid + H2O (R01213, EC 2.3.3.13). Catalysed by 2-isopropylmalate synthase: Swoo_4550.
Step 2: alpha-Isopropylmalate <=> (2R,3S)-3-Isopropylmalate. alpha-Isopropylmalate <=> 2-Isopropylmaleate + H2O (R03968, EC 4.2.1.33). Catalysed by 3-isopropylmalate/(R)-2-methylmalate dehydratase large subunit: Swoo_4548; 3-isopropylmalate/(R)-2-methylmalate dehydratase small subunit: Swoo_4547. Then: (2R,3S)-3-Isopropylmalate <=> 2-Isopropylmaleate + H2O (R04001, EC 4.2.1.33). Catalysed by 3-isopropylmalate/(R)-2-methylmalate dehydratase large subunit: Swoo_4548; 3-isopropylmalate/(R)-2-methylmalate dehydratase small subunit: Swoo_4547.
Step 3: (2R,3S)-3-Isopropylmalate => 4-Methyl-2-oxopentanoate. (2R,3S)-3-Isopropylmalate + NAD+ <=> (2S)-2-Isopropyl-3-oxosuccinate + NADH + H+ (R04426, EC 1.1.1.85). Catalysed by 3-isopropylmalate dehydrogenase: Swoo_4549. Then: 4-Methyl-2-oxopentanoate + CO2 <=> (2S)-2-Isopropyl-3-oxosuccinate (R01652). Non-enzymatic.

## Isoleucine biosynthesis, pyruvate => 2-oxobutanoate (module M00535, partly present)
Step 1: Pyruvate => (R)-2-Methylmalate. Reaction R07399. No gene is listed for this step.
Step 2: (R)-2-Methylmalate => 2-Methylmaleate. (R)-2-Methylmalate <=> 2-Methylmaleate + H2O (R03896, EC 4.2.1.35). Catalysed by 3-isopropylmalate/(R)-2-methylmalate dehydratase large subunit: Swoo_4548; 3-isopropylmalate/(R)-2-methylmalate dehydratase small subunit: Swoo_4547.
Step 3: 2-Methylmaleate => D-erythro-3-Methylmalate. 2-Methylmaleate + H2O <=> D-erythro-3-Methylmalate (R03898, EC 4.2.1.35). Catalysed by 3-isopropylmalate/(R)-2-methylmalate dehydratase large subunit: Swoo_4548; 3-isopropylmalate/(R)-2-methylmalate dehydratase small subunit: Swoo_4547.
Step 4: D-erythro-3-Methylmalate => 2-Oxobutanoate. 2-Oxobutanoate + CO2 + NADH + H+ <=> D-erythro-3-Methylmalate + NAD+ (R00994, EC 1.1.1.85). Catalysed by 3-isopropylmalate dehydrogenase: Swoo_4549.

## Further reactions
- L-Threonine => 2-Oxobutanoate. L-Threonine <=> 2-Oxobutanoate + Ammonia (R00996, EC 4.3.1.19). Catalysed by threonine dehydratase: Swoo_0446.
- 3-Methyl-2-oxobutanoic acid <=> L-Valine. L-Valine + Pyruvate <=> 3-Methyl-2-oxobutanoic acid + L-Alanine (R01215, EC 2.6.1.66). Catalysed by valine--pyruvate aminotransferase: Swoo_3063; alanine-synthesizing transaminase: Swoo_2267.
- 3-Methyl-2-oxobutanoic acid => L-Valine. L-Valine + H2O + NAD+ <=> 3-Methyl-2-oxobutanoic acid + Ammonia + NADH + H+ (R01434, EC 1.4.1.9). Catalysed by leucine dehydrogenase: Swoo_2710.
- (S)-3-Methyl-2-oxopentanoic acid => L-Isoleucine. L-Isoleucine + NAD+ + H2O <=> (S)-3-Methyl-2-oxopentanoic acid + Ammonia + NADH + H+ (R02196, EC 1.4.1.9). Catalysed by leucine dehydrogenase: Swoo_2710.
- L-Leucine <=> 4-Methyl-2-oxopentanoate. L-Leucine + H2O + NAD+ <=> 4-Methyl-2-oxopentanoate + Ammonia + NADH + H+ (R01088, EC 1.4.1.9). Catalysed by leucine dehydrogenase: Swoo_2710.
- L-Leucine <=> 4-Methyl-2-oxopentanoate. L-Leucine + 2-Oxoglutarate <=> 4-Methyl-2-oxopentanoate + L-Glutamate (R01090, EC 2.6.1.42). Catalysed by branched-chain amino acid aminotransferase: Swoo_0406, Swoo_0444.

## Compounds on the reference map, across all species
Pyruvate; Acetyl-CoA; 2-Oxobutanoate; L-Leucine; 3-Methyl-2-oxobutanoic acid; L-Valine; L-Threonine; 4-Methyl-2-oxopentanoate; L-Isoleucine; (S)-3-Methyl-2-oxopentanoic acid; 2-Methylmaleate; alpha-Isopropylmalate; (R)-2-Methylmalate; 2-Isopropylmaleate; 3-Hydroxy-3-methyl-2-oxobutanoic acid; (2S)-2-Isopropyl-3-oxosuccinate; (R)-2,3-Dihydroxy-3-methylbutanoate; (2R,3S)-3-Isopropylmalate; (S)-2-Aceto-2-hydroxybutanoate; (R)-2,3-Dihydroxy-3-methylpentanoate; (S)-2-Acetolactate; D-erythro-3-Methylmalate; (R)-3-Hydroxy-3-methyl-2-oxopentanoate

## Modules complete in this genome
- Valine/isoleucine biosynthesis, pyruvate => valine / 2-oxobutanoate => isoleucine (M00019)
- Isoleucine biosynthesis, threonine => 2-oxobutanoate => isoleucine (M00570)
- Leucine biosynthesis, 2-oxoisovalerate => 2-oxoisocaproate (M00432)

## Related pathways
- Glycine, serine and threonine metabolism; Valine, leucine and isoleucine degradation; Pyruvate metabolism
